One subsystem of Roseitalea-porphyridii (paromita98/RECONSTRUCTION-OF-GENOME-SCALE-METABOLIC-MODEL), a genome-scale metabolic model of Roseitalea porphyridii: 25 reactions and 7 genes.

1. 3-phospho-D-glycerate carboxy-lyase (dimerizing; D-ribulose-1,5-bisphosphate-forming), EC 4.1.1.39
   H2O + CO2 + D-Ribulose 1,5-bisphosphate => 2 H+ + 2 3-Phosphoglycerate  (cytosol)

2. ATP:3-phospho-D-glycerate 1-phosphotransferase, EC 2.7.2.3
   3-Phosphoglycerate + ATP <=> ADP + 1,3-Bisphospho-D-glycerate  (cytosol)
   Genes: NZ_CP036532_1_2951948_2950764

3. D-Fructose-1,6-bisphosphate 1-phosphohydrolase, EC 3.1.3.11
   H2O + D-fructose-1,6-bisphosphate => Phosphate + D-fructose-6-phosphate  (cytosol)
   Genes: NZ_CP036532_1_2000403_1999471

4. D-Fructose 6-phosphate:D-glyceraldehyde-3-phosphate glycolaldehyde transferase, EC 2.2.1.1
   D-fructose-6-phosphate + Glyceraldehyde3-phosphate <=> D-Xylulose5-phosphate + D-Erythrose4-phosphate  (cytosol)
   Genes: NZ_CP036532_1_2956097_2954160

5. D-Ribulose-5-phosphate 3-epimerase, EC 5.1.3.1
   D-Ribulose5-phosphate <=> D-Xylulose5-phosphate  (cytosol)
   Genes: NZ_CP036532_1_2111426_2112076

6. Sedoheptulose-7-phosphate:D-glyceraldehyde-3-phosphate glycolaldehyde transferase, EC 2.2.1.1
   Glyceraldehyde3-phosphate + Sedoheptulose7-phosphate <=> ribose-5-phosphate + D-Xylulose5-phosphate  (cytosol)
   Genes: NZ_CP036532_1_2956097_2954160

7. D-ribose-5-phosphate aldose-ketose-isomerase, EC 5.3.1.6
   ribose-5-phosphate <=> D-Ribulose5-phosphate  (cytosol)

8. D-ribose-5-phosphate aldose-ketose-isomerase, EC 5.3.1.6
   alpha-D-Ribose 5-phosphate <=> D-Ribulose5-phosphate  (cytosol)

9. sedoheptulose-7-phosphate:D-glyceraldehyde-3-phosphate glycolaldehydetransferase, EC 2.2.1.1
   ribose-5-phosphate + Aminofructose 6-phosphate <=> Sedoheptulose7-phosphate + Iminoerythrose 4-phosphate  (cytosol)
   Genes: NZ_CP036532_1_2956097_2954160

10. D-Sedoheptulose-7-phosphate:thiamin diphosphate glycolaldehydetransferase, EC 2.2.1.1
   TPP + Sedoheptulose7-phosphate <=> ribose-5-phosphate + 2-(1,2-Dihydroxyethyl)-TPP  (cytosol)
   Genes: NZ_CP036532_1_2956097_2954160

11. D-xylulose-5-phosphate:thiamin diphosphate glycolaldehydetransferase, EC 2.2.1.1
   TPP + D-Xylulose5-phosphate <=> Glyceraldehyde3-phosphate + 2-(1,2-Dihydroxyethyl)-TPP  (cytosol)
   Genes: NZ_CP036532_1_2956097_2954160

12. D-glyceraldehyde-3-phosphate aldose-ketose-isomerase, EC 5.3.1.1
   Glyceraldehyde3-phosphate <=> Glycerone-phosphate  (cytosol)
   Genes: NZ_CP036532_1_1957552_1956806

13. D-fructose-1,6-bisphosphate D-glyceraldehyde-3-phosphate-lyase (glycerone-phosphate-forming), EC 4.1.2.13, 4.1.2.7
   D-fructose-1,6-bisphosphate <=> Glycerone-phosphate + Glyceraldehyde3-phosphate  (cytosol)
   Genes: NZ_CP036532_1_2950601_2949609

14. Sedoheptulose 1,7-bisphosphate D-glyceraldehyde-3-phosphate-lyase, EC 4.1.2.13, 4.1.2.7
   Sedoheptulose 1,7-bisphosphate <=> Glycerone-phosphate + D-Erythrose4-phosphate  (cytosol)
   Genes: NZ_CP036532_1_2950601_2949609

15. D-Fructose 1-phosphate D-glyceraldehyde-3-phosphate-lyase, EC 4.1.2.13, 4.1.2.7
   D-fructose-1-phosphate <=> Glycerone-phosphate + D-Glyceraldehyde  (cytosol)
   Genes: NZ_CP036532_1_2950601_2949609

16. beta-D-fructose-1,6-bisphosphate D-glyceraldehyde-3-phosphate-lyase (glycerone-phosphate-forming), EC 4.1.2.13, 4.1.2.7
   1,6-di-O-phosphonato-beta-D-fructofuranose <=> Glycerone-phosphate + Glyceraldehyde3-phosphate  (cytosol)
   Genes: NZ_CP036532_1_2950601_2949609

17. Sedoheptulose-7-phosphate:D-glyceraldehyde-3-phosphate glycolaldehyde transferase, EC 2.2.1.1
   Glyceraldehyde3-phosphate + Sedoheptulose7-phosphate <=> D-Xylulose5-phosphate + alpha-D-Ribose 5-phosphate  (cytosol)
   Genes: NZ_CP036532_1_2956097_2954160

18. beta-D-Fructose 6-phosphate:D-glyceraldehyde-3-phosphate glycolaldehyde transferase, EC 2.2.1.1
   Glyceraldehyde3-phosphate + 6-O-phosphonato-beta-D-fructofuranose <=> D-Xylulose5-phosphate + D-Erythrose4-phosphate  (cytosol)
   Genes: NZ_CP036532_1_2956097_2954160

19. sedoheptulose-7-phosphate:D-glyceraldehyde-3-phosphate glycolaldehydetransferase, EC 2.2.1.1
   Aminofructose 6-phosphate + alpha-D-Ribose 5-phosphate <=> Sedoheptulose7-phosphate + Iminoerythrose 4-phosphate  (cytosol)
   Genes: NZ_CP036532_1_2956097_2954160

20. D-Sedoheptulose-7-phosphate:thiamin diphosphate glycolaldehydetransferase, EC 2.2.1.1
   TPP + Sedoheptulose7-phosphate <=> 2-(1,2-Dihydroxyethyl)-TPP + alpha-D-Ribose 5-phosphate  (cytosol)
   Genes: NZ_CP036532_1_2956097_2954160

21. Sedoheptulose 1,7-bisphosphate 1-phosphohydrolase, EC 3.1.3.37
   H2O + Sedoheptulose 1,7-bisphosphate => Phosphate + Sedoheptulose7-phosphate  (cytosol)
   Genes: NZ_CP036532_1_2000391_1999468

22. D-Ribulose 1,5-bisphosphate oxygenase, EC 4.1.1.39
   O2 + D-Ribulose 1,5-bisphosphate => 2 H+ + 3-Phosphoglycerate + 2-Phosphoglycolate  (cytosol)

23. beta-D-Fructose 1,6-bisphosphate 1-phosphohydrolase, EC 3.1.3.11
   H2O + 1,6-di-O-phosphonato-beta-D-fructofuranose => Phosphate + 6-O-phosphonato-beta-D-fructofuranose  (cytosol)
   Genes: NZ_CP036532_1_2000403_1999471

24. Fructose-bisphosphatase, EC 3.1.3.11
   H2O + 1,6-di-O-phosphonato-beta-D-fructofuranose => Phosphate + D-fructose-6-phosphate  (cytosol)
   Genes: NZ_CP036532_1_2000403_1999471

25. Ribulose Phosphate 3 Epimerase, EC 5.1.3.1
   L-ribulose-5-phosphate <=> L-Xylulose 5-phosphate  (cytosol)
   Genes: NZ_CP036532_1_2111426_2112076

Subsystem: Calvin-Benson-Bassham cycle